# Cationic antimicrobial peptide (CAMP) resistance - Rhodanobacter thiooxydans
KEGG pathway rth01503
Organism: Rhodanobacter thiooxydans (Prokaryotes > Bacteria > other Gammaproteobacteria > Rhodanobacter)
Projected from a reference pathway through KEGG orthologs, so not all of it need apply to this organism.
Class: Human Diseases > Drug resistance: antimicrobial

Interactions and regulation (reference wiring, genes placed by orthology)
- Key: -> activation, -| inhibition, => induced expression, =| repressed expression, --- binding, -+- dissociation, ..> indirect effect, -/- lost interaction, ... state change.
- C18G peptide -> LRK53_17385 [phoQ]
- LRK53_17385 [phoQ] -> LRK53_17390 [phoP]
- LRK53_07940 [acrA] --- LRK53_07935 [acrB]
- the complex of LRK53_07940 [acrA] + LRK53_07935 [acrB] --- LRK53_01735 [tolC]
- lpxA -> KDO2-lipid A

Genes
- LRK53_17385: two-component sensor histidine kinase [K07637; EC 2.7.13.3]
- LRK53_17390: response regulator transcription factor [K07660]
- LRK53_13470: N-acetylmuramoyl-L-alanine amidase [K01448; EC 3.5.1.28]
- LRK53_11995: Do family serine endopeptidase [K04771; EC 3.4.21.107]
- LRK53_17720: Do family serine endopeptidase [K04771; EC 3.4.21.107]
- LRK53_01165: thiol:disulfide interchange protein DsbA/DsbL [K03673; EC 1.8.4.15]
- LRK53_01170: thiol:disulfide interchange protein DsbA/DsbL [K03673; EC 1.8.4.15]
- LRK53_13605: peptidylprolyl isomerase [K03767; EC 5.2.1.8]
- LRK53_07940: efflux RND transporter periplasmic adaptor subunit [K03585]
- LRK53_07935: multidrug efflux RND transporter permease subunit [K18138]
- LRK53_01735: TolC family outer membrane protein [K12340]
- lpxA (LRK53_06650): acyl-ACP--UDP-N-acetylglucosamine O-acyltransferase [K00677; EC 2.3.1.129]
